A KEGG organism pathway
Organism: Comamonas antarctica (Prokaryotes > Bacteria > Betaproteobacteria > Comamonas)
The steps and any description are KEGG's general ones. This genome's genes are matched to them by orthology.

## Reactions
* p-Tolualdehyde => Toluate. p-Tolualdehyde + NADP+ + H2O <=> Toluate + NADPH + H+ (R05289, EC 1.2.1.28). Catalysed by benzaldehyde dehydrogenase (NAD): HUK68_13985.
* 2-Methylbenzaldehyde => o-Toluate. 2-Methylbenzaldehyde + NADP+ + H2O <=> o-Toluate + NADPH + H+ (R05663, EC 1.2.1.28). Catalysed by benzaldehyde dehydrogenase (NAD): HUK68_13985.
* 3-Methylbenzaldehyde => m-Methylbenzoate. 3-Methylbenzaldehyde + NADP+ + H2O <=> m-Methylbenzoate + NADPH + H+ (R05664, EC 1.2.1.28). Catalysed by benzaldehyde dehydrogenase (NAD): HUK68_13985.
* 2-Hydroxy-5-methyl-cis,cis-muconate <=> 2-Oxo-5-methyl-cis-muconate (R05389, EC 5.3.2.6). Catalysed by 4-oxalocrotonate tautomerase: HUK68_00965.

## Other genes on the map
* HUK68_02960: fumarylacetoacetate hydrolase family protein
* HUK68_18725: fumarylacetoacetate hydrolase family protein

The pathway described above: Xylene degradation - Comamonas antarctica
KEGG pathway aant00622
Class: Metabolism > Xenobiotics biodegradation and metabolism
